Vesicle trafficking > endocytic trafficking > ESCRT-mediated sorting > ESCRT-II complex
Zea mays, MapMan bin assignment (MapMan store resource 537)

Identifier: 22.3.1.2
Parent bin: Vesicle trafficking > endocytic trafficking > ESCRT-mediated sorting
Child terms with annotated genes: Vesicle trafficking > endocytic trafficking > ESCRT-mediated sorting > ESCRT-II complex > component VPS22 (1); Vesicle trafficking > endocytic trafficking > ESCRT-mediated sorting > ESCRT-II complex > component VPS25 (1); Vesicle trafficking > endocytic trafficking > ESCRT-mediated sorting > ESCRT-II complex > component VPS36 (3)

Vesicle trafficking > endocytic trafficking > ESCRT-mediated sorting > ESCRT-II complex > component VPS22 (1):
LOC100216977

Vesicle trafficking > endocytic trafficking > ESCRT-mediated sorting > ESCRT-II complex > component VPS25 (1):
Zm00001d011501

Vesicle trafficking > endocytic trafficking > ESCRT-mediated sorting > ESCRT-II complex > component VPS36 (3):
LOC100191871 LOC103651086 Zm00001d021258
